2682456.3 (emmamglass/ProbioticsAndWomensHealth): genome-scale metabolic model of Veillonella nakazawae
File 2682456.3.sbml in the GitHub repository emmamglass/ProbioticsAndWomensHealth.

The model has 949 reactions, 1042 metabolites and 681 genes. Metabolites by compartment: cytosol 993, extracellular 49.
The model file names no subsystems; reactions are grouped by the subsystem or pathway that their identifiers have in BiGG, VMH, KEGG or MetaCyc, so a group may be only a fragment of its pathway.

Subsystems (reactions, genes):
- Reactions with no subsystem: 83, 82
- Purine metabolism: 71, 69
- Pyrimidine metabolism: 52, 41
- Exchange and demand reactions: 50, 0
- Porphyrin and chlorophyll metabolism: 44, 53
- Transport: 43, 0
- Fatty acid biosynthesis: 32, 10
- Cysteine and methionine metabolism: 30, 40
- Arginine and proline metabolism: 27, 22
- Ubiquinone and other terpenoid-quinone biosynthesis: 21, 18
- Glycolysis / Gluconeogenesis: 20, 26
- Phenylalanine, tyrosine and tryptophan biosynthesis: 19, 27
- Lipopolysaccharide biosynthesis: 18, 22
- One carbon pool by folate: 16, 11
- Valine, leucine and isoleucine biosynthesis: 16, 10
- Glycine, serine and threonine metabolism: 15, 20
- Alanine, aspartate and glutamate metabolism: 14, 16
- Folate biosynthesis: 14, 14
- Nicotinate and nicotinamide metabolism: 13, 18
- Valine, leucine and isoleucine degradation: 13, 11
- Pentose phosphate pathway: 13, 18
- Lysine biosynthesis: 12, 16
- Pantothenate and CoA biosynthesis: 12, 12
- Pyruvate metabolism: 11, 17
- Amino sugar and nucleotide sugar metabolism: 11, 11
- Terpenoid backbone biosynthesis: 11, 10
- Glyoxylate and dicarboxylate metabolism: 10, 16
- Riboflavin metabolism: 10, 11
- Glycerophospholipid metabolism: 10, 10
- Methane metabolism: 9, 9
- Chlorocyclohexane and chlorobenzene degradation: 9, 2
- Propanoate metabolism: 8, 15
- Fatty Acid Degradation: 8, 6
- Drug metabolism - other enzymes: 7, 7
- Phenylalanine metabolism: 7, 15
- Selenocompound metabolism: 7, 17
- Galactose metabolism: 7, 5
- Chloroalkane and chloroalkene degradation: 7, 4
- Thiamine metabolism: 7, 8
- Glycerolipid metabolism: 7, 7
- Peptidoglycan biosynthesis: 6, 10
- Tryptophan metabolism: 6, 5
- Sulfur metabolism: 6, 9
- Fructose and mannose metabolism: 6, 8
- Biotin metabolism: 6, 6
- Vitamin B6 metabolism: 6, 3
- Glucosinolate biosynthesis: 6, 1
- Nitrogen metabolism: 5, 9
- Citrate cycle (TCA cycle): 5, 9
- Aminobenzoate degradation: 5, 5
- Glutathione metabolism: 4, 4
- Histidine metabolism: 4, 4
- Pentose and glucuronate interconversions: 4, 4
- fatty acid beta-oxidation II (peroxisome): 3, 2
- Carbon fixation in photosynthetic organisms: 3, 5
- D-Glutamine and D-glutamate metabolism: 3, 3
- Ascorbate and aldarate metabolism: 3, 5
- Drug metabolism - cytochrome P450: 3, 1
- Nitrotoluene degradation: 3, 1
- D-Alanine metabolism: 3, 5
- Taurine and hypotaurine metabolism: 2, 4
- molybdenum cofactor biosynthesis: 2, 7
- beta-Alanine metabolism: 2, 2
- Naphthalene degradation: 2, 1
- Tyrosine metabolism: 2, 2
- Aminoacyl-tRNA biosynthesis: 2, 3
- Starch and sucrose metabolism: 2, 3
- Limonene and pinene degradation: 2, 3
- Xylene degradation: 2, 2
- Benzoate degradation: 2, 4
- Butirosin and neomycin biosynthesis: 2, 2
- Butanoate metabolism: 2, 1
- D-Arginine and D-ornithine metabolism: 2, 1
- Fluorobenzoate degradation: 2, 1
- Toluene degradation: 2, 1
- pyoverdine I biosynthesis: 2, 0
- capsaicin biosynthesis: 2, 0
- cyanate degradation: 1, 4
- enterobacterial common antigen biosynthesis: 1, 1
- Steroid degradation: 1, 1
- superpathway of seleno-compound metabolism: 1, 2
- Metabolism of xenobiotics by cytochrome P450: 1, 1
- Retinol metabolism: 1, 1
- Biosynthesis of ansamycins: 1, 2
- Kdo transfer to lipid IVA III (Chlamydia): 1, 3
- pyruvate fermentation to acetate and lactate I: 1, 1
- superpathway of cytosolic glycolysis (plants), pyruvate dehydrogenase and TCA cycle: 1, 1
- superpathway of (Kdo)2-lipid A biosynthesis: 1, 1
- ribose phosphorylation: 1, 1
- Phosphonate and phosphinate metabolism: 1, 1
- Biosynthesis of unsaturated fatty acids: 1, 1
- N-Glycan biosynthesis: 1, 1
- S-methyl-5'-thioadenosine degradation III: 1, 2
- Caprolactam degradation: 1, 2
- glycerol degradation V: 1, 1
- Styrene degradation: 1, 1
- Ether lipid metabolism: 1, 1
- Lysine degradation: 1, 1
- Fatty acid elongation: 1, 1
- Phenylpropanoid biosynthesis: 1, 1
- Sphingolipid metabolism: 1, 1
- Steroid hormone biosynthesis: 1, 1
- citrate lyase activation: 1, 1
- superpathway of phospholipid biosynthesis I (bacteria): 1, 0
- L-lysine biosynthesis I: 1, 0
- iron reduction and absorption: 1, 0
- L-methionine biosynthesis IV (archaea): 1, 0
- nitrogen fixation I (ferredoxin): 1, 0

Biomass reaction Biomass Reaction: 0.4 Protein biosynthesis + 0.15 RNA transcription + 0.05 DNA replication + 0.05 Lipid + 0.2 Cofactor Pool + 20 H2O + 20 ATP => Biomass + 20 ADP + 20 Phosphate